Carbapenem biosynthesis - Nocardioides anomalus
KEGG pathway nano00332
Organism: Nocardioides anomalus (Prokaryotes > Bacteria > Actinomycetota > Nocardioides)
Projected from a reference pathway through KEGG orthologs, so not all of it need apply to this organism.
Only part of this genome's gene assignments is listed here.
Class: Metabolism > Biosynthesis of other secondary metabolites

Carbapenems are broad-spectrum beta-lactam antibiotics, which are often considered as the antibiotics of last resort. A naturally occurring carbapenem, thienamycin, was first discovered in Streptomyces cattleya. This diagram shows how a simple carbapenem, carbapenem-3-carboxylate, is synthesized from malonyl-CoA and pyrroline-5-carboxylate. For structurally complex carbapenems, such as thienamycin, olivanic acid, epi-thienamycin and carbapenems of the OA-6129 group, uncertainty remains about the mechanism and timing for the inversion of the C-5 carbapenam bridgehead, the desaturation of the C-2/C-3 bond and the attachment of the C-2 and C-6 side chains.

## Reactions
  L-Glutamate => L-Glutamyl 5-phosphate. ATP + L-Glutamate <=> ADP + L-Glutamyl 5-phosphate (R00239, EC 2.7.2.11). Catalysed by glutamate 5-kinase: G5V58_05060.
  L-Glutamyl 5-phosphate => L-Glutamate 5-semialdehyde. L-Glutamate 5-semialdehyde + Orthophosphate + NADP+ <=> L-Glutamyl 5-phosphate + NADPH + H+ (R03313, EC 1.2.1.41). Catalysed by glutamate-5-semialdehyde dehydrogenase: G5V58_14180.
